Protein lipoylation via endogenous pathway in Alteromonas profundi

Class: Protein modification. Proteins placed by automatic annotation (unreviewed entries).

Sub-pathway: protein N(6)-(lipoyl)lysine from octanoyl-[acyl-carrier-protein]
Step 1 of 2: lipoyl(octanoyl) transferase (EC 2.3.1.181). Genes: lipB (GTH32_10580, A0A7X5LLM2)
  octanoyl-[ACP] + L-lysyl-[protein] = N(6)-octanoyl-L-lysyl-[protein] + holo-[ACP] + H(+) [RHEA:17665]
Step 2 of 2: lipoyl synthase (EC 2.8.1.8). Genes: lipA (GTH32_10585, A0A7X5LLQ3)
  [[Fe-S] cluster scaffold protein carrying a second [4Fe-4S](2+) cluster] + N(6)-octanoyl-L-lysyl-[protein] + 2 oxidized [2Fe-2S]-[ferredoxin] + 2 S-adenosyl-L-methionine + 4 H(+) = [[Fe-S] cluster scaffold protein] + N(6)-[(R)-dihydrolipoyl]-L-lysyl-[protein] + 4 Fe(3+) + 2 hydrogen sulfide + 2 5'-deoxyadenosine + 2 L-methionine + 2 reduced [2Fe-2S]-[ferredoxin] [RHEA:16585]
